Sulfur metabolism in Nocardioides alkalitolerans DSM 16699
Subsystem of EMBL GEMs Nocardioides alkalitolerans DSM 16699, a genome-scale metabolic model of Nocardioides alkalitolerans DSM 16699. It holds 5 reactions and 4 genes.
The model file names no subsystems; reactions are grouped by the subsystem or pathway that their identifiers have in BiGG, VMH, KEGG or MetaCyc, so a group may be only a fragment of its pathway.

reaction | equation | compartment | EC | gene rule | PMID
FMNH2 dependent monooxygenase | Reduced FMN + O2 + Taurine → Aminoacetaldehyde + FMN + H+ + H2O + Sulfite | cytosol | - | WP_028472843.1 | -
Aminoacetaldehyde oxidation | Aminoacetaldehyde + H2O + NAD+ → Glycine + 2 H+ + NADH | cytosol | - | WP_028474616.1 | -
Thiosulfate Reductase | 2 Reduced glutathione + Thiosulfate ⇌ Oxidized glutathione + Hydrogen sulfide + Sulfite | cytosol | 2.8.1.3 | - | -
MSHAMID | H2O + Bimane conjugated mycothiol (mtb) → 1D-myo-inositol 2-deoxy-D-glucopyranoside + Acetyl-cystine-bimane | cytosol | - | WP_084541136.1 | -
Mycothiol synthase | Acetyl-CoA + Cys-1D-myo-inositol 2-deoxy-D-glucopyranoside → CoA + Mycothiol (reduced) | cytosol | - | WP_084541602.1 | -